MapMan bin: RNA biosynthesis > transcriptional regulation > transcription factor (AS2/LOB)
Species: Triticum dicoccoides
Database: MapMan bin assignment (PLAZA 5.0)
Identifier: 15.5.24
Parent bin: RNA biosynthesis > transcriptional regulation

Genes assigned to this bin (49):
LOC119267095 LOC119272133 LOC119274929 LOC119279490 LOC119279666 LOC119288764 LOC119289533 LOC119293719 LOC119294044 LOC119295109 LOC119297207 LOC119314707 LOC119326108 LOC119327752 LOC119344027 LOC119354039 LOC119354845 LOC119363975 TRIDC1AG008490 TRIDC1AG014550 TRIDC1AG033580 TRIDC1AG038860 TRIDC1BG010590 TRIDC1BG019490 TRIDC1BG038950
TRIDC2BG011160 TRIDC2BG028050 TRIDC3AG011010 TRIDC3AG030830 TRIDC3AG045310 TRIDC3AG049900 TRIDC3BG056180 TRIDC4AG010910 TRIDC4AG037060 TRIDC4AG037240 TRIDC4AG045640 TRIDC4AG047140 TRIDC4AG055220 TRIDC4BG001610 TRIDC4BG002800 TRIDC4BG012450 TRIDC4BG039680 TRIDC4BG053380 TRIDC5AG073450 TRIDC5BG026550 TRIDC5BG046390 TRIDC6AG006620 TRIDC6BG009320 TRIDC7BG020220
